Organism: Candidatus Desulfovibrio trichonymphae. Proteins placed by automatic annotation (unreviewed entries).

Sub-pathway: prephenate from chorismate
Step 1 of 1: chorismate mutase (EC 5.4.99.5); prephenate dehydratase (EC 4.2.1.51). Genes: pheA (RSDT_0004, A0A1J1DUR0)
  chorismate = prephenate [RHEA:13897]
  prephenate + H(+) = 3-phenylpyruvate + CO2 + H2O [RHEA:21648]

Pathway: prephenate biosynthesis (metabolic intermediate biosynthesis) in Candidatus Desulfovibrio trichonymphae.
